Organism: Acromyrmex heyeri. Proteins placed by automatic annotation (unreviewed entries).

Member: diacylglycerol kinase (ATP) (EC 2.7.1.107); ceramide kinase (EC 2.7.1.138); acylglycerol kinase (EC 2.7.1.94). Genes: Agk (G6Z77_0016028, A0A836F905)
  a 1,2-diacyl-sn-glycerol + ATP = a 1,2-diacyl-sn-glycero-3-phosphate + ADP + H(+) [RHEA:10272]
  1,2-di-(9Z-octadecenoyl)-sn-glycerol + ATP = 1,2-di-(9Z-octadecenoyl)-sn-glycero-3-phosphate + ADP + H(+) [RHEA:40327]
  1-hexadecanoyl-sn-glycerol + ATP = 1-hexadecanoyl-sn-glycero-3-phosphate + ADP + H(+) [RHEA:43308]
  N-(hexanoyl)sphing-4-enine + ATP = N-hexanoylsphing-4-enine 1-phosphate + ADP + H(+) [RHEA:43312]
  2-(5Z,8Z,11Z,14Z-eicosatetraenoyl)-glycerol + ATP = 2-(5Z,8Z,11Z,14Z-eicosatetraenoyl)-sn-glycero-3-phosphate + ADP + H(+) [RHEA:43316]
  1-(9Z-octadecenoyl)-sn-glycerol + ATP = 1-(9Z-octadecenoyl)-sn-glycero-3-phosphate + ADP + H(+) [RHEA:41079]
  an N-acylsphing-4-enine + ATP = an N-acylsphing-4-enine 1-phosphate + ADP + H(+) [RHEA:17929]
  a monoacylglycerol + ATP = a monoacyl-sn-glycero-3-phosphate + ADP + H(+) [RHEA:19293]
  a 1-acyl-sn-glycerol + ATP = a 1-acyl-sn-glycero-3-phosphate + ADP + H(+) [RHEA:33747]
  1-(5Z,8Z,11Z,14Z-eicosatetraenoyl)-sn-glycerol + ATP = 1-(5Z,8Z,11Z,14Z-eicosatetraenoyl)-sn-glycero-3-phosphate + ADP + H(+) [RHEA:43328]
  a 2-acylglycerol + ATP = a 2-acyl-sn-glycerol 3-phosphate + ADP + H(+) [RHEA:39847]
Member: diacylglycerol O-acyltransferase (EC 2.3.1.20); retinol O-fatty-acyltransferase (EC 2.3.1.76). Genes: Dgat1 (G6Z77_0009235, A0A836G4N9)
  2-(9Z-octadecenoyl)-glycerol + hexadecanoyl-CoA = 1-hexadecanoyl-2-(9Z-octadecenoyl)-sn-glycerol + CoA [RHEA:38071]
  an acyl-CoA + a 1,2-diacyl-sn-glycerol = a triacyl-sn-glycerol + CoA [RHEA:10868]
  1,2-di-(9Z-octadecenoyl)-sn-glycerol + (9Z)-octadecenoyl-CoA = 1,2,3-tri-(9Z-octadecenoyl)-glycerol + CoA [RHEA:38219]
  1-O-(9Z-octadecenyl)-glycerol + (9Z)-octadecenoyl-CoA = 1-O-(9Z-octadecyl)-3-(9Z-octadecenoyl)-glycerol + CoA [RHEA:55340]
  1-octadecanoyl-2-(5Z,8Z,11Z,14Z-eicosatetraenoyl)-sn-glycerol + (9Z)-octadecenoyl-CoA = 1-octadecanoyl-2-(5Z,8Z,11Z,14Z)-eicosatetraenoyl-3-(9Z)-octadecenoyl-sn-glycerol + CoA [RHEA:38307]
  1,2-di-(9Z-octadecenoyl)-glycerol + (9Z)-octadecenoate + H(+) = 1,2,3-tri-(9Z-octadecenoyl)-glycerol + H2O [RHEA:38379]
  hexadecane-1,2-diol + hexadecanoyl-CoA = 2-hydroxyhexadecyl hexadecanoate + CoA [RHEA:38171]
  hexadecan-1-ol + hexadecanoyl-CoA = hexadecyl hexadecanoate + CoA [RHEA:38167]
  13-cis-retinol + hexadecanoyl-CoA = 13-cis-retinyl hexadecanoate + CoA [RHEA:55296]
  2,3-di-(9Z)-octadecenoyl-sn-glycerol + (9Z)-octadecenoyl-CoA = 1,2,3-tri-(9Z-octadecenoyl)-glycerol + CoA [RHEA:38439]
  all-trans-retinol + an acyl-CoA = an all-trans-retinyl ester + CoA [RHEA:11488]
  1-O-(9Z-octadecyl)-3-(9Z-octadecenoyl)-glycerol + (9Z)-octadecenoyl-CoA = 1-O-(9Z-octadecenyl)-2,3-di-(9Z-octadecenoyl)glycerol + CoA [RHEA:55344]
  hexadecane-1,2-diol + 2 hexadecanoyl-CoA = 1,2-O,O-dihexadecanoyl-1,2-hexadecanediol + 2 CoA [RHEA:38211]
  2-(9Z-octadecenoyl)-glycerol + (9Z)-octadecenoyl-CoA = 1,2-di-(9Z-octadecenoyl)-sn-glycerol + CoA [RHEA:37911]
  1-(9Z-octadecenoyl)-glycerol + (9Z)-octadecenoyl-CoA = 1,2-di-(9Z-octadecenoyl)-glycerol + CoA [RHEA:37915]
  all-trans-retinol + hexadecanoyl-CoA = all-trans-retinyl hexadecanoate + CoA [RHEA:38175]
  1,3-di-(9Z-octadecenoyl)-glycerol + (9Z)-octadecenoyl-CoA = 1,2,3-tri-(9Z-octadecenoyl)-glycerol + CoA [RHEA:38435]
  1,2-di-(9Z-octadecenoyl)-sn-glycerol + hexadecanoyl-CoA = 1,2-di-(9Z)-octadecenoyl-3-hexadecanoyl-sn-glycerol + CoA [RHEA:38163]

Pathway: glycerolipid metabolism (lipid metabolism) in Acromyrmex heyeri.
